Organism: Palaeococcus pacificus DY20341. Proteins placed by automatic annotation (unreviewed entries).

Member: ribonucleoside-diphosphate reductase (EC 1.17.4.1). Genes: PAP_09525 (A0A075LU87)
  a 2'-deoxyribonucleoside 5'-diphosphate + [thioredoxin]-disulfide + H2O = a ribonucleoside 5'-diphosphate + [thioredoxin]-dithiol [RHEA:23252]

Pathway: DNA replication (genetic information processing) in Palaeococcus pacificus DY20341.
